Organism: Companilactobacillus ginsenosidimutans. Proteins placed by automatic annotation (unreviewed entries).

Member: tRNA (guanine(46)-N(7))-methyltransferase (EC 2.1.1.33). Genes: trmB (ABM34_03800, A0A0H4QZ59)
  guanosine(46) in tRNA + S-adenosyl-L-methionine = N(7)-methylguanosine(46) in tRNA + S-adenosyl-L-homocysteine [RHEA:42708]

Pathway: N(7)-methylguanine-tRNA biosynthesis (trna modification) in Companilactobacillus ginsenosidimutans.
